# TGF-beta signaling pathway - Brevipalpus obovatus
KEGG pathway bobo04350
Organism: Brevipalpus obovatus (Eukaryotes > Animals > other Arthropods > Chelicerates)
The steps and any description are KEGG's general ones. This genome's genes are matched to them by orthology.
Only part of this genome's gene assignments is listed here.
Class: Environmental Information Processing > Signal transduction

The transforming growth factor-beta (TGF-beta) family members, which include TGF-betas, activins and bone morphogenetic proteins (BMPs), are structurally related secreted cytokines found in species ranging from worms and insects to mammals. A wide spectrum of cellular functions such as proliferation, apoptosis, differentiation and migration are regulated by TGF-beta family members. TGF-beta family member binds to the Type II receptor and recruits Type I, whereby Type II receptor phosphorylates and activates Type I. The Type I receptor, in turn, phosphorylates receptor-activated Smads ( R-Smads: Smad1, Smad2, Smad3, Smad5, and Smad8). Once phosphorylated, R-Smads associate with the co-mediator Smad, Smad4, and the heteromeric complex then translocates into the nucleus. In the nucleus, Smad complexes activate specific genes through cooperative interactions with other DNA-binding and coactivator (or co-repressor) proteins.

Genes:
SkpA (141858352): S-phase kinase-associated protein 1 [K03094]
Cul1 (141853956): cullin 1 [K03347]
141850722: E3 ubiquitin-protein ligase RBX1 [K03868; EC 2.3.2.32]
rl (141858505): mitogen-activated protein kinase 1/3 [K04371; EC 2.7.11.24]
mts (141851694): serine/threonine-protein phosphatase 2A catalytic subunit [K04382; EC 3.1.3.16]
Rho1 (141850168): Ras homolog gene family, member A [K04513]
141855804: histone deacetylase 1/2 [K06067; EC 3.5.1.98]
Sin3A (141855782): paired amphipathic helix protein Sin3a [K11644]
